MapMan bin: Protein homeostasis > ubiquitin-proteasome system > ubiquitin-fold protein conjugation > ubiquitin conjugation (ubiquitylation) > ubiquitin-ligase E3 activities > HECT-type E3 ligase activities > monomeric E3 ubiquitin ligase (HECT)
Species: Zea mays
Database: MapMan bin assignment (MapMan store resource 537)
Identifier: 19.2.2.1.4.1.1
Parent bin: Protein homeostasis > ubiquitin-proteasome system > ubiquitin-fold protein conjugation > ubiquitin conjugation (ubiquitylation) > ubiquitin-ligase E3 activities > HECT-type E3 ligase activities

Genes assigned to this bin (13):
- LOC100279774 (uncharacterized LOC100279774)
- LOC100304346 (E3 ubiquitin-protein ligase UPL1)
- LOC100384278 (E3 ubiquitin-protein ligase UPL1)
- LOC100501539 (E3 ubiquitin-protein ligase UPL5)
- LOC100502346 (E3 ubiquitin-protein ligase UPL6)
- LOC103625986 (E3 ubiquitin-protein ligase UPL7)
- LOC103626504 (uncharacterized LOC103626504)
- LOC103630940 (E3 ubiquitin-protein ligase UPL4)
- LOC103630958 (E3 ubiquitin-protein ligase UPL4)
- LOC103635779 (E3 ubiquitin-protein ligase UPL4)
- LOC103641081 (E3 ubiquitin-protein ligase UPL6)
- LOC103646651 (E3 ubiquitin-protein ligase UPL3)
- LOC103650429 (E3 ubiquitin-protein ligase UPL1)
